MapMan bin: Lipid metabolism > sphingolipid biosynthesis
Species: Brassica napus
Database: MapMan bin assignment (PLAZA 5.0)
Identifier: 5.4
Parent bin: Lipid metabolism
Child terms with annotated genes: Lipid metabolism > sphingolipid biosynthesis > serine C-palmitoyltransferase complex (18); Lipid metabolism > sphingolipid biosynthesis > delta-8 sphingolipid desaturase (SLD) (8); Lipid metabolism > sphingolipid biosynthesis > sphingolipid fatty acid 2-hydroxylase (FAH) (11); Lipid metabolism > sphingolipid biosynthesis > ceramide glucosyltransferase (GCS) (5); Lipid metabolism > sphingolipid biosynthesis > ceramide kinase (2); Lipid metabolism > sphingolipid biosynthesis > glycosylinositol phosphorylceramide (GIPC) biosynthesis (22); Lipid metabolism > sphingolipid biosynthesis > serine C-palmitoyltransferase regulator (ORM) (8); Lipid metabolism > sphingolipid biosynthesis > ketosphinganine reductase (TSC10) (2); Lipid metabolism > sphingolipid biosynthesis > sphingobase hydroxylase (SBH) (10); Lipid metabolism > sphingolipid biosynthesis > delta-4 sphingolipid desaturase (DSD) (2); Lipid metabolism > sphingolipid biosynthesis > ceramide synthase (LOH) (16); Lipid metabolism > sphingolipid biosynthesis > sphingosine transfer protein (13); Lipid metabolism > sphingolipid biosynthesis > sphingoid long-chain base kinase (4); Lipid metabolism > sphingolipid biosynthesis > sphingoid long-chain base phosphate phosphatase (2)

Lipid metabolism > sphingolipid biosynthesis > serine C-palmitoyltransferase complex (18):
- A03p64250
- A06p27910
- A06p27920
- C08p51170
- A09p66940
- A04p23650
- C04p41290
- C03p65960
- A10p05150
- C01p02600
- A01p25220
- C03p65950
- C04p60100
- A04p07600
- C01p31490
- C07p61710
- A01p02390
- C05p04760

Lipid metabolism > sphingolipid biosynthesis > delta-8 sphingolipid desaturase (SLD) (8):
- A04p01020
- A05p01620
- A07p25590
- A09p53640
- C04p01830
- C04p31240
- C06p27580
- C08p36420

Lipid metabolism > sphingolipid biosynthesis > sphingolipid fatty acid 2-hydroxylase (FAH) (11):
A01p12290, A03p19300, A04p16420, A04p26560, A05p10890, C01p14700, C03p22490, C03p78570, C04p13980, C04p50940, C04p63980

Lipid metabolism > sphingolipid biosynthesis > ceramide glucosyltransferase (GCS) (5):
- A07p00800
- A09p12640
- A09p59090
- C08p42370
- C09p15000

Lipid metabolism > sphingolipid biosynthesis > ceramide kinase (2):
A03p16230 C03p19110

Lipid metabolism > sphingolipid biosynthesis > glycosylinositol phosphorylceramide (GIPC) biosynthesis (22):
C04p66290, C08p31150, C04p38550, C02p01960, C03p24680, C09p72260, A02p04940, A04p28710, A04p05770, C03p24690, A04p29050, A09p48820, C04p09910, C03p24620, A10p31590, A01p40890, A05p08050, C02p09920, BNapus_Darmor_BZH_scaffold_78p00820, C03p10370, A03p08890, A03p20960

Lipid metabolism > sphingolipid biosynthesis > serine C-palmitoyltransferase regulator (ORM) (8):
- A09p14510
- C06p20400
- C08p53590
- A09p69020
- A07p21050
- A10p00680
- C09p17560
- C05p00720

Lipid metabolism > sphingolipid biosynthesis > ketosphinganine reductase (TSC10) (2):
A05p41940, C05p61190

Lipid metabolism > sphingolipid biosynthesis > sphingobase hydroxylase (SBH) (10):
- A02p16030
- A06p10260
- A07p36040
- A07p37950
- C02p26610
- C05p12040
- C06p43430
- C06p45860
- C06p45870
- C08p16580

Lipid metabolism > sphingolipid biosynthesis > delta-4 sphingolipid desaturase (DSD) (2):
C09p32940 A09p25970

Lipid metabolism > sphingolipid biosynthesis > ceramide synthase (LOH) (16):
- A01p35340
- A02p33830
- A03p41130
- A05p30340
- A06p09630
- A08p27200
- A08p27210
- A09p62920
- C01p44850
- C02p52070
- C03p50210
- C03p72610
- C03p72640
- C05p45910
- C07p34350
- C08p46360

Lipid metabolism > sphingolipid biosynthesis > sphingosine transfer protein (13):
C06p41270, C03p22440, C02p47540, A08p23460, C03p78100, C02p47490, A02p29990, C07p63020, A07p35000, A06p48370, A03p19240, C04p14070, A02p30020

Lipid metabolism > sphingolipid biosynthesis > sphingoid long-chain base kinase (4):
- A02p40960
- A06p34440
- C02p60850
- C07p44100

Lipid metabolism > sphingolipid biosynthesis > sphingoid long-chain base phosphate phosphatase (2):
- A07p24150
- C06p25460
